Citrate cycle (TCA cycle) - Kwoniella botswanensis
KEGG pathway kbo00020
Organism: Kwoniella botswanensis (Eukaryotes > Fungi > Basidiomycetes > Tremellomycetes)
Derived from the reference map by orthology, which does not show that the pathway is active here.
Only part of this genome's gene assignments is listed here.
Class: Metabolism > Carbohydrate metabolism

Citrate cycle, first carbon oxidation, oxaloacetate => 2-oxoglutarate (module M00010, complete in this genome)
(1) Oxaloacetate + Acetyl-CoA <=> Citrate. Citrate + CoA <=> Acetyl-CoA + H2O + Oxaloacetate (R00351, EC 2.3.3.1). Catalysed by citrate synthase: L199_006079 (90017063).
(2) Citrate <=> Isocitrate. Citrate <=> cis-Aconitate + H2O (R01325, EC 4.2.1.3). Catalysed by aconitate hydratase: L199_003905 (90014889). Then: Isocitrate <=> cis-Aconitate + H2O (R01900, EC 4.2.1.3). Catalysed by aconitate hydratase: L199_003905. Alternatively: Citrate <=> Isocitrate (R01324, EC 4.2.1.3). Catalysed by aconitate hydratase: L199_003905.
(3) Isocitrate => 2-Oxoglutarate. Isocitrate + NADP+ <=> Oxalosuccinate + NADPH + H+ (R01899, EC 1.1.1.42). Catalysed by isocitrate dehydrogenase: L199_008143 (90019127). Then: Oxalosuccinate <=> 2-Oxoglutarate + CO2 (R00268, EC 1.1.1.42). Catalysed by isocitrate dehydrogenase: L199_008143. Alternatively: Isocitrate + NADP+ <=> 2-Oxoglutarate + CO2 + NADPH + H+ (R00267, EC 1.1.1.42). Catalysed by isocitrate dehydrogenase: L199_008143. Alternatively: Isocitrate + NAD+ <=> 2-Oxoglutarate + CO2 + NADH + H+ (R00709, EC 1.1.1.41). Catalysed by isocitrate dehydrogenase (NAD+): L199_002496 (90013483), L199_007689 (90018673).

Citrate cycle (TCA cycle, Krebs cycle) (module M00009, partly present)
(1) Acetyl-CoA + Oxaloacetate <=> Citrate. Reaction R00351 (L199_006079), as in step 1 of module M00010.
(2) Citrate <=> Isocitrate. Reaction R01325 (L199_003905), as in step 2 of module M00010. Then: Reaction R01900 (L199_003905), as in step 2 of module M00010. Alternatively: Reaction R01324 (L199_003905), as in step 2 of module M00010.
(3) Isocitrate => 2-Oxoglutarate. Reaction R01899 (L199_008143), as in step 3 of module M00010. Then: Reaction R00268 (L199_008143), as in step 3 of module M00010. Alternatively: Reaction R00267 (L199_008143), as in step 3 of module M00010. Alternatively: Reaction R00709 (L199_002496, L199_007689), as in step 3 of module M00010.
(4) 2-Oxoglutarate + Enzyme N6-(lipoyl)lysine => [Dihydrolipoyllysine-residue succinyltransferase] S-succinyldihydrolipoyllysine. 2-Oxoglutarate + Thiamin diphosphate <=> 3-Carboxy-1-hydroxypropyl-ThPP + CO2 (R00621, EC 1.2.4.2). Catalysed by 2-oxoglutarate dehydrogenase E1 component: L199_008434 (90019418). Then: 3-Carboxy-1-hydroxypropyl-ThPP + Enzyme N6-(lipoyl)lysine <=> [Dihydrolipoyllysine-residue succinyltransferase] S-succinyldihydrolipoyllysine + Thiamin diphosphate (R03316, EC 1.2.4.2). Catalysed by 2-oxoglutarate dehydrogenase E1 component: L199_008434. Alternatively: 2-Oxoglutarate + Enzyme N6-(lipoyl)lysine <=> [Dihydrolipoyllysine-residue succinyltransferase] S-succinyldihydrolipoyllysine + CO2 (R01700, EC 1.2.4.2). Catalysed by 2-oxoglutarate dehydrogenase E1 component: L199_008434.
(5) [Dihydrolipoyllysine-residue succinyltransferase] S-succinyldihydrolipoyllysine <=> Succinyl-CoA + Enzyme N6-(dihydrolipoyl)lysine. Succinyl-CoA + Enzyme N6-(dihydrolipoyl)lysine <=> CoA + [Dihydrolipoyllysine-residue succinyltransferase] S-succinyldihydrolipoyllysine (R02570, EC 2.3.1.61). Catalysed by 2-oxoglutarate dehydrogenase E2 component (dihydrolipoamide succinyltransferase): L199_008531 (90019515).
(6) Enzyme N6-(dihydrolipoyl)lysine <=> Enzyme N6-(lipoyl)lysine. Enzyme N6-(dihydrolipoyl)lysine + NAD+ <=> Enzyme N6-(lipoyl)lysine + NADH + H+ (R07618, EC 1.8.1.4). Catalysed by dihydrolipoyl dehydrogenase: L199_007211 (90018195).
(7) Succinyl-CoA <=> Succinate. GTP + Succinate + CoA <=> GDP + Orthophosphate + Succinyl-CoA (R00432, EC 6.2.1.4). Catalysed by succinyl-CoA synthetase alpha subunit: L199_006709 (90017693); succinyl-CoA synthetase beta subunit: L199_001246 (90012233). Alternatively: ITP + Succinate + CoA <=> IDP + Orthophosphate + Succinyl-CoA (R00727, EC 6.2.1.4). Catalysed by succinyl-CoA synthetase alpha subunit: L199_006709; succinyl-CoA synthetase beta subunit: L199_001246.
(8) Succinate <=> Fumarate. Quinone + Succinate <=> Hydroquinone + Fumarate (R02164, EC 1.3.5.1). Catalysed by succinate dehydrogenase (ubiquinone) flavoprotein subunit: L199_005264 (90016248); succinate dehydrogenase (ubiquinone) iron-sulfur subunit: L199_004617 (90015601).
(9) Fumarate <=> (S)-Malate. (S)-Malate <=> Fumarate + H2O (R01082, EC 4.2.1.2). Catalysed by fumarate hydratase, class II: L199_000877 (90011864).
(10) (S)-Malate <=> Oxaloacetate. (S)-Malate + NAD+ <=> Oxaloacetate + NADH + H+ (R00342, EC 1.1.1.37). Catalysed by malate dehydrogenase: L199_004248 (90015232), L199_004616 (90015600).

Further reactions
  Pyruvate + Thiamin diphosphate => 2-(alpha-Hydroxyethyl)thiamine diphosphate. Pyruvate + Thiamin diphosphate <=> 2-(alpha-Hydroxyethyl)thiamine diphosphate + CO2 (R00014, EC 1.2.4.1). Catalysed by pyruvate dehydrogenase E1 component subunit alpha: L199_006923 (90017907).
  2-(alpha-Hydroxyethyl)thiamine diphosphate + Enzyme N6-(lipoyl)lysine <=> [Dihydrolipoyllysine-residue acetyltransferase] S-acetyldihydrolipoyllysine + Thiamin diphosphate (R03270, EC 1.2.4.1). Catalysed by pyruvate dehydrogenase E1 component subunit alpha: L199_006923.
  Acetyl-CoA + Oxaloacetate <=> Citrate. ATP + Citrate + CoA <=> ADP + Orthophosphate + Acetyl-CoA + Oxaloacetate (R00352, EC 2.3.3.8). Catalysed by ATP citrate (pro-S)-lyase: L199_007495 (90018479).
  Oxaloacetate => Phosphoenolpyruvate. ATP + Oxaloacetate <=> ADP + Phosphoenolpyruvate + CO2 (R00341, EC 4.1.1.49). Catalysed by phosphoenolpyruvate carboxykinase (ATP): L199_005223 (90016207).
  Pyruvate => Oxaloacetate. ATP + Pyruvate + HCO3- <=> ADP + Orthophosphate + Oxaloacetate (R00344, EC 6.4.1.1). Catalysed by pyruvate carboxylase: L199_002004 (90012991).

Modules complete in this genome
  Citrate cycle, first carbon oxidation, oxaloacetate => 2-oxoglutarate (M00010)
  Gluconeogenesis, oxaloacetate => fructose-6P (M00003)
